Pathway: Sulfur relay system - Varanus komodoensis (Komodo dragon)
KEGG pathway vko04122
Organism: Varanus komodoensis (Komodo dragon) (Eukaryotes > Animals > Reptiles > Squamata)
The steps and any description are KEGG's general ones. This genome's genes are matched to them by orthology.
Class: Genetic Information Processing > Folding, sorting and degradation

Ubiquitin and ubiquitin-like proteins (Ubls) are signalling messengers that control many cellular functions, such as cell proliferation, apoptosis, and DNA repair. It is suggested that Ub-protein modification evolved from prokaryotic sulfurtransfer systems. Molybdenum cofactor (Moco) and thiamin are sulfur-containing cofactors whose biosynthesis includes a key sulfur transfer step that uses unique sulfur carrier proteins, MoaD and ThiS. Ubiquitin, MoaD, and ThiS are all structurally related proteins whose C-termini are activated through adenylation by homologous E1-like enzymes. s2T biosynthesis may share similar chemistry with Moco and thiamin synthesis. In Saccharomyces cerevisiae, Urm1 and Uba4 function as part of a ubl protein conjugation system, though they have sequence homology to bacterial sulfur-transfer enzymes and the ability to function in sulfur transfer.

Interactions and regulation (reference wiring, genes placed by orthology):
NFS1 activates TST/MPST.
TST/MPST activates MOCS3.
CTU1 activates CTU2.
NFS1 activates MOCS3.
URM1 activates MOCS3.
123031455 [MOCS2B] binds MOCS3 and 123031456 [MOCS2A].

Genes:
NFS1 (123031976): cysteine desulfurase, mitochondrial isoform X1 [K04487; EC 2.8.1.7]
TST (123028910): thiosulfate sulfurtransferase [K01011; EC 2.8.1.1, 2.8.1.2]
MPST (123028911): 3-mercaptopyruvate sulfurtransferase isoform X1 [K01011; EC 2.8.1.1, 2.8.1.2]
URM1 (123028379): ubiquitin-related modifier 1 [K12161]
MOCS3 (123036307): adenylyltransferase and sulfurtransferase MOCS3 [K11996; EC 2.7.7.80, 2.8.1.11]
CTU1 (123025886): cytoplasmic tRNA 2-thiolation protein 1 [K14168; EC 2.7.7.-]
CTU2 (123022277): cytoplasmic tRNA 2-thiolation protein 2 [K14169]
123031456: molybdopterin synthase sulfur carrier subunit-like [K21232]
123031455: molybdopterin synthase catalytic subunit-like [K03635; EC 2.8.1.12]
